A pathway in Sus scrofa.

Steps of the pathway (the order is not curated; it follows the arrows of the diagram):
1. (Propionate, Acetate) leads to (Propionate, Acetate)
2. (Propionate, Acetate) is converted to [Lipolysis]
3. [Lipolysis] leads to Lipid storage [skeletal muscle cell] (dashed line)
4. Lipid storage [skeletal muscle cell] leads to [Insulin action] [skeletal muscle cell] (dashed line)
5. (Butyrate, Propionate) leads to (GPR41 (FFAR1), FFAR2) (dashed line)
6. (GPR41 (FFAR1), FFAR2) leads to PPARD [nucleus]
7. (GPR41 (FFAR1), FFAR2) leads to [AMPK activation] [skeletal muscle cell]
8. PPARD [nucleus] leads to [FA oxidation] [mitochondria]
9. [FA oxidation] [mitochondria] leads to Lipid storage [skeletal muscle cell] (dashed line)
10. [AMPK activation] [skeletal muscle cell] leads to Mitochondria
11. [AMPK activation] [skeletal muscle cell] leads to [Glycogen synthesis] [skeletal muscle cell]
12. [AMPK activation] [skeletal muscle cell] leads to [Glycolysis] [skeletal muscle cell]
13. [AMPK activation] [skeletal muscle cell] leads to SLC2A4 [skeletal muscle cell]
14. Short-chain fatty acid (SCFA) leads to (GPR41 (FFAR1), FFAR2)
15. (GPR41 (FFAR1), FFAR2) leads to SLC2A4 [skeletal muscle cell] (dashed line)
16. (GPR41 (FFAR1), FFAR2) leads to (GCG, PYY) (dashed line)
17. (GCG, PYY) leads to [Insulin action] [skeletal muscle cell] (dashed line)

Also drawn, without a connecting line: Plasma fatty acids

Gene products (6): FFAR1, PPARD, SLC2A4, FFAR2, GCG, PYY

Small molecules: Propionate (CHEBI:17272), Acetate (CHEBI:30089), Plasma fatty acids (CHEBI:35366), Short-chain fatty acid (SCFA) (CHEBI:26666), Butyrate (CHEBI:17968)

Pathway name: SCFA and skeletal muscle substrate metabolism
Organism: Sus scrofa. WikiPathways WP4030.
This pathway was inferred from Homo sapiens pathway WP4030.gpml (WP4030_r136176) with a 100.0% conversion rate.
Classified as: altered energy metabolic pathway; cell of skeletal muscle

The short-chain fatty acids (SCFA) acetate, propionate and butyrate can alter skeletal muscle metabolism both via direct and indirect mechanisms. Indirect mechanisms include the stimulation of glucagon like peptide 1 (GLP-1) and peptide YY (PYY) release via G-protein coupled receptor 41 (GPR41) and GPR43 signalling. Increased peripheral levels of these gut-derived satiety hormones induce the recruitment of microvasculature in skeletal muscle tissue and thereby contribute to improved insulin signalling. Furthermore SCFA induce a reduction in lipolysis in white adipose tissue (WAT), resulting in enhanced WAT lipid buffering capacity and decreased levels ectopic fat accumulation in skeletal muscle tissue. 

SCFA are also suggested to have direct effects on skeletal muscle metabolism, possibly via GPR41 and GPR43 signalling. SCFA  induce the activation of  adenosine monophosphate-activated protein kinase (AMPK), a key regulator in skeletal muscle cell metabolism. Activated AMPK induces several metabolic pathways including fatty acid oxidation and the synthesis of glycogen. Active AMPK also stimulates glucose uptake via translocation of glucose transporter type 4 (GLUT4) and decreases glycolysis. In addition to AMPK activation, SCFA might also induce peroxisome proliferator activated receptor delta (PPARD) expression, another process contributing to enhanced fat oxidation levels.

Linked pathways: Glycolysis; Glycogen synthesis; AMPK activation; FA oxidation; Insulin action; Lipolysis
Diagram labels: Nucleus; Gastrointestinal tract
References:
- Canfora EE et al. (2015) Short-chain fatty acids in control of body weight and insulin sensitivity Nat Rev Endocrinol.. PMID 26260141